A KEGG organism pathway
Organism: Rhodobacterales bacterium HKCCA1288 (Prokaryotes > Bacteria > Alphaproteobacteria > unclassified Rhodobacterales)
Derived from the reference map by orthology, which does not show that the pathway is active here.

Reaction sequence 1:
(1) Oxaloacetate => Phosphoenolpyruvate. ATP + Oxaloacetate <=> ADP + Phosphoenolpyruvate + CO2 (R00341, EC 4.1.1.49). Catalysed by phosphoenolpyruvate carboxykinase (ATP): I3V23_10330.
(2) Phosphoenolpyruvate <=> 2-Phospho-D-glycerate. 2-Phospho-D-glycerate <=> Phosphoenolpyruvate + H2O (R00658, EC 4.2.1.11). Catalysed by enolase 1/2/3: eno (I3V23_03635).
(3) 2-Phospho-D-glycerate <=> 3-Phospho-D-glycerate (R01518, EC 5.4.2.12). Catalysed by 2,3-bisphosphoglycerate-independent phosphoglycerate mutase: I3V23_08705.
(4) 3-Phospho-D-glycerate <=> 3-Phospho-D-glyceroyl phosphate. ATP + 3-Phospho-D-glycerate <=> ADP + 3-Phospho-D-glyceroyl phosphate (R01512, EC 2.7.2.3). Catalysed by phosphoglycerate kinase: I3V23_03895.
(5) 3-Phospho-D-glyceroyl phosphate <=> D-Glyceraldehyde 3-phosphate. D-Glyceraldehyde 3-phosphate + Orthophosphate + NAD+ <=> 3-Phospho-D-glyceroyl phosphate + NADH + H+ (R01061, EC 1.2.1.12). Catalysed by glyceraldehyde 3-phosphate dehydrogenase (phosphorylating): gap (I3V23_03870), gap (I3V23_03890), I3V23_07270.
(6) D-Glyceraldehyde 3-phosphate <=> Glycerone phosphate (R01015, EC 5.3.1.1). Catalysed by triosephosphate isomerase (TIM): I3V23_01255.
(7) Glycerone phosphate + D-Glyceraldehyde 3-phosphate <=> D-Fructose 1,6-bisphosphate. D-Fructose 1,6-bisphosphate <=> Glycerone phosphate + D-Glyceraldehyde 3-phosphate (R01068, EC 4.1.2.13). Catalysed by fructose-bisphosphate aldolase, class I: I3V23_01925; fructose-bisphosphate aldolase, class II: I3V23_02135, I3V23_09060.
(8) D-Fructose 1,6-bisphosphate => D-Fructose 6-phosphate. D-Fructose 1,6-bisphosphate + H2O <=> D-Fructose 6-phosphate + Orthophosphate (R00762, EC 3.1.3.11). Catalysed by fructose-1,6-bisphosphatase I: I3V23_09065; fructose-1,6-bisphosphatase II / sedoheptulose-1,7-bisphosphatase: glpX (I3V23_12210).

Reaction sequence 2:
(1) Pyruvate + Thiamin diphosphate => 2-(alpha-Hydroxyethyl)thiamine diphosphate. Pyruvate + Thiamin diphosphate <=> 2-(alpha-Hydroxyethyl)thiamine diphosphate + CO2 (R00014, EC 1.2.4.1). Catalysed by pyruvate dehydrogenase E1 component subunit alpha: pdhA (I3V23_03915); pyruvate dehydrogenase E1 component subunit beta: I3V23_03920.
(2) 2-(alpha-Hydroxyethyl)thiamine diphosphate + Enzyme N6-(lipoyl)lysine <=> [Dihydrolipoyllysine-residue acetyltransferase] S-acetyldihydrolipoyllysine + Thiamin diphosphate (R03270, EC 1.2.4.1). Catalysed by pyruvate dehydrogenase E1 component subunit alpha: pdhA; pyruvate dehydrogenase E1 component subunit beta: I3V23_03920.
(3) [Dihydrolipoyllysine-residue acetyltransferase] S-acetyldihydrolipoyllysine <=> Acetyl-CoA + Enzyme N6-(dihydrolipoyl)lysine. Acetyl-CoA + Enzyme N6-(dihydrolipoyl)lysine <=> CoA + [Dihydrolipoyllysine-residue acetyltransferase] S-acetyldihydrolipoyllysine (R02569, EC 2.3.1.12). Catalysed by pyruvate dehydrogenase E2 component (dihydrolipoyllysine-residue acetyltransferase): I3V23_03925.
  Alternative to steps 1-3: Pyruvate => Acetyl-CoA. Pyruvate + CoA + NAD+ <=> Acetyl-CoA + CO2 + NADH + H+ (R00209, EC 1.2.1.104). Catalysed by pyruvate dehydrogenase E1 component subunit alpha: pdhA; pyruvate dehydrogenase E1 component subunit beta: I3V23_03920; dihydrolipoyl dehydrogenase: lpdA (I3V23_01240), lpdA (I3V23_11040); pyruvate dehydrogenase E2 component (dihydrolipoyllysine-residue acetyltransferase): I3V23_03925.
(4) Enzyme N6-(dihydrolipoyl)lysine <=> Enzyme N6-(lipoyl)lysine. Enzyme N6-(dihydrolipoyl)lysine + NAD+ <=> Enzyme N6-(lipoyl)lysine + NADH + H+ (R07618, EC 1.8.1.4). Catalysed by dihydrolipoyl dehydrogenase: lpdA.

Reaction sequence 3 (genes listed for only part of it):
(1) alpha-D-Glucose => alpha-D-Glucose 6-phosphate. ATP + alpha-D-Glucose <=> ADP + alpha-D-Glucose 6-phosphate (R01786, EC 2.7.1.2). Catalysed by glucokinase: I3V23_03260.
(2) alpha-D-Glucose 6-phosphate <=> D-Fructose 6-phosphate (R13199, EC 5.3.1.9). Catalysed by glucose-6-phosphate isomerase: pgi (I3V23_01425).
(3) D-Fructose 6-phosphate => D-Fructose 1,6-bisphosphate. Reaction R00756 or R05805. No gene is listed for this step.
(4) D-Fructose 1,6-bisphosphate <=> Glycerone phosphate + D-Glyceraldehyde 3-phosphate. Reaction R01068 (I3V23_01925, I3V23_02135, I3V23_09060), as in step 7 of reaction sequence 1.
(5) Glycerone phosphate <=> D-Glyceraldehyde 3-phosphate. Reaction R01015 (I3V23_01255), as in step 6 of reaction sequence 1.
(6) D-Glyceraldehyde 3-phosphate <=> 3-Phospho-D-glyceroyl phosphate. Reaction R01061 (gap, I3V23_07270), as in step 5 of reaction sequence 1.
(7) 3-Phospho-D-glyceroyl phosphate <=> 3-Phospho-D-glycerate. Reaction R01512 (I3V23_03895), as in step 4 of reaction sequence 1.
(8) 3-Phospho-D-glycerate <=> 2-Phospho-D-glycerate. Reaction R01518 (I3V23_08705), as in step 3 of reaction sequence 1.
(9) 2-Phospho-D-glycerate <=> Phosphoenolpyruvate. Reaction R00658 (eno), as in step 2 of reaction sequence 1.
(10) Phosphoenolpyruvate => Pyruvate. ATP + Pyruvate <=> ADP + Phosphoenolpyruvate (R00200, EC 2.7.1.40). Catalysed by pyruvate kinase: pyk (I3V23_09700).

Further reactions:
  beta-D-Glucose => beta-D-Glucose 6-phosphate. ATP + beta-D-Glucose <=> ADP + beta-D-Glucose 6-phosphate (R01600, EC 2.7.1.2). Catalysed by glucokinase: I3V23_03260.
  alpha-D-Glucose 6-phosphate <=> beta-D-Glucose 6-phosphate (R02739, EC 5.3.1.9). Catalysed by glucose-6-phosphate isomerase: pgi.
  alpha-D-Glucose 6-phosphate <=> beta-D-Fructose 6-phosphate (R02740, EC 5.3.1.9). Catalysed by glucose-6-phosphate isomerase: pgi.
  Pyruvate <=> Phosphoenolpyruvate. ATP + Pyruvate + Orthophosphate <=> AMP + Phosphoenolpyruvate + Diphosphate (R00206, EC 2.7.9.1). Catalysed by pyruvate, orthophosphate dikinase: I3V23_04770.
  Acetate => Acetyl-CoA. ATP + Acetate + CoA <=> AMP + Diphosphate + Acetyl-CoA (R00235, EC 6.2.1.1). Catalysed by acetyl-CoA synthetase: acs (I3V23_10945).
  Acetaldehyde <=> Acetate. Acetaldehyde + NAD+ + H2O <=> Acetate + NADH + H+ (R00710, EC 1.2.1.3). Catalysed by aldehyde dehydrogenase (NAD+): I3V23_06945.
  Ethanol <=> Acetaldehyde. Ethanol + NAD+ <=> Acetaldehyde + NADH + H+ (R00754, EC 1.1.1.1). Catalysed by S-(hydroxymethyl)glutathione dehydrogenase / alcohol dehydrogenase: I3V23_03905.
  D-Glucose 1-phosphate <=> alpha-D-Glucose 6-phosphate (R00959, EC 5.4.2.2). Catalysed by phosphomannomutase / phosphoglucomutase: I3V23_11010.

Name of this pathway: Glycolysis / Gluconeogenesis - Rhodobacterales bacterium HKCCA1288
KEGG pathway rbx00010
Class: Metabolism > Carbohydrate metabolism

Modules complete in this genome:
  Glycolysis, core module involving three-carbon compounds (M00002)
  Gluconeogenesis, oxaloacetate => fructose-6P (M00003)
  Pyruvate oxidation, pyruvate => acetyl-CoA (M00307)
